# Oxidative phosphorylation - Nocardia yamanashiensis
KEGG pathway nya00190
Organism: Nocardia yamanashiensis (Prokaryotes > Bacteria > Actinomycetota > Nocardia)
Derived from the reference map by orthology, which does not show that the pathway is active here.
Class: Metabolism > Energy metabolism

[Reactions]
Succinate + Quinone => Fumarate + Hydroquinone. Quinone + Succinate <=> Hydroquinone + Fumarate (R02164, EC 1.3.5.1). Catalysed by succinate dehydrogenase flavoprotein subunit: LTV02_12310, sdhA (LTV02_26050), LTV02_32015; succinate dehydrogenase iron-sulfur subunit: LTV02_26055, LTV02_32010; succinate dehydrogenase cytochrome b subunit: sdhC (LTV02_26040); succinate dehydrogenase membrane anchor subunit: LTV02_26045.
Ubiquinone + NADH + H+ => Ubiquinol + NAD+. Ubiquinone + NADH + H+ + 4 H+ <=> Ubiquinol + NAD+ + 4 H+ (R11945, EC 7.1.1.2). Catalysed by NADH-quinone oxidoreductase subunit A: LTV02_10370; NADH-quinone oxidoreductase subunit B: LTV02_10365; NADH-quinone oxidoreductase subunit C: LTV02_10360; NADH-quinone oxidoreductase subunit D: nuoD (LTV02_10355); NADH-quinone oxidoreductase subunit E: nuoE (LTV02_10350); NADH-quinone oxidoreductase subunit F: nuoF (LTV02_10345); NADH-quinone oxidoreductase subunit G: LTV02_10340; NADH-quinone oxidoreductase subunit I: nuoI (LTV02_10330); NADH-quinone oxidoreductase subunit J: LTV02_10325; NADH-quinone oxidoreductase subunit K: nuoK (LTV02_10320); NADH-quinone oxidoreductase subunit L: nuoL (LTV02_10315); NADH-quinone oxidoreductase subunit M: LTV02_10310; NADH-quinone oxidoreductase subunit N: nuoN (LTV02_10305).

[Other genes on the map]
LTV02_36025: FAD-dependent oxidoreductase [K03885; EC 1.6.5.9]
LTV02_00250: NAD(P)/FAD-dependent oxidoreductase [K03885; EC 1.6.5.9]
LTV02_07460: FAD-dependent oxidoreductase [K03885; EC 1.6.5.9]
LTV02_14010: NAD(P)/FAD-dependent oxidoreductase [K03885; EC 1.6.5.9]
LTV02_16235: FAD-dependent oxidoreductase [K03885; EC 1.6.5.9]
LTV02_21785: FAD-dependent oxidoreductase [K03885; EC 1.6.5.9]
LTV02_23400: FAD-dependent oxidoreductase [K03885; EC 1.6.5.9]
LTV02_24100: FAD-dependent oxidoreductase [K03885; EC 1.6.5.9]
LTV02_34270: ubiquinol-cytochrome c reductase iron-sulfur subunit [K03890; EC 7.1.1.8]
LTV02_30365: ubiquinol-cytochrome c reductase cytochrome b subunit [K03891; EC 7.1.1.8]
LTV02_34275: ubiquinol-cytochrome c reductase cytochrome b subunit [K03891; EC 7.1.1.8]
LTV02_34265: cytochrome c [K03889; EC 7.1.1.8]
LTV02_07530: heme o synthase [K02257; EC 2.5.1.141]
LTV02_34090: cytochrome c oxidase subunit 4 [K27109; EC 7.1.1.9]
LTV02_34260: heme-copper oxidase subunit III [K02276; EC 7.1.1.9]
ctaD (LTV02_00070): cytochrome c oxidase subunit I [K02274; EC 7.1.1.9]
ctaD (LTV02_27690): cytochrome c oxidase subunit I [K02274; EC 7.1.1.9]
ctaD (LTV02_32935): cytochrome c oxidase subunit I [K02274; EC 7.1.1.9]
LTV02_34085: cytochrome c oxidase subunit II [K02275; EC 7.1.1.9]
LTV02_07630: heme A synthase [K02259; EC 1.17.99.9]
LTV02_28270: cytochrome ubiquinol oxidase subunit I [K00425; EC 7.1.1.7]
cydB (LTV02_28265): cytochrome d ubiquinol oxidase subunit II [K00426; EC 7.1.1.7]
atpA (LTV02_25335): F0F1 ATP synthase subunit alpha [K02111; EC 7.1.2.2, 7.2.2.1]
atpD (LTV02_25325): F0F1 ATP synthase subunit beta [K02112; EC 7.1.2.2, 7.2.2.1]
LTV02_25330: F0F1 ATP synthase subunit gamma [K02115]
LTV02_25340: F0F1 ATP synthase subunit delta [K02113]
LTV02_25320: F0F1 ATP synthase subunit epsilon [K02114]
LTV02_03705: F0F1 ATP synthase subunit A [K02108]
atpB (LTV02_25355): F0F1 ATP synthase subunit A [K02108]
LTV02_03715: F0F1 ATP synthase subunit B [K02109]
LTV02_25345: F0F1 ATP synthase subunit B [K02109]
LTV02_03710: F0F1 ATP synthase subunit C [K02110]
LTV02_25350: ATP synthase F0 subunit C [K02110]
ppa (LTV02_29410): inorganic diphosphatase [K01507; EC 3.6.1.1]
LTV02_00980: RNA degradosome polyphosphate kinase [K00937; EC 2.7.4.1]

[Modules complete in this genome]
Succinate dehydrogenase, prokaryotes (M00149)
Cytochrome bc1 complex respiratory unit (M00151)
Cytochrome c oxidase, prokaryotes (M00155)
F-type ATPase, prokaryotes and chloroplasts (M00157)
